Organism: Chlamydomonas reinhardtii
Source: MapMan bin assignment (PLAZA 5.0)

Genes assigned to this bin (1):
- CHLRE_16g686650v5 (uncharacterized protein)

MapMan bin: Protein homeostasis > ubiquitin-proteasome system > ubiquitin-fold protein conjugation > UFM conjugation > UFM-ligase E3 protein
Identifier: 19.2.2.6.4
Parent bin: Protein homeostasis > ubiquitin-proteasome system > ubiquitin-fold protein conjugation > UFM conjugation
